# Protein biosynthesis > ribosome biogenesis > small ribosomal subunit (SSU) > SSU processome > pre-40S ribosomal subunit nuclear assembly > UtpB module

Organism: Schrenkiella parvula
Source: MapMan bin assignment (PLAZA 5.0)

Protein biosynthesis > ribosome biogenesis > small ribosomal subunit (SSU) > SSU processome > pre-40S ribosomal subunit nuclear assembly > UtpB module > assembly factor (UTP18) (1):
Sp6g29950

Protein biosynthesis > ribosome biogenesis > small ribosomal subunit (SSU) > SSU processome > pre-40S ribosomal subunit nuclear assembly > UtpB module > assembly factor (UTP21) (1):
Sp6g04020

Protein biosynthesis > ribosome biogenesis > small ribosomal subunit (SSU) > SSU processome > pre-40S ribosomal subunit nuclear assembly > UtpB module > assembly factor (UTP12) (1):
Sp7g13750

Protein biosynthesis > ribosome biogenesis > small ribosomal subunit (SSU) > SSU processome > pre-40S ribosomal subunit nuclear assembly > UtpB module > assembly factor (TOZ) (1):
Sp6g27370

Protein biosynthesis > ribosome biogenesis > small ribosomal subunit (SSU) > SSU processome > pre-40S ribosomal subunit nuclear assembly > UtpB module > assembly factor (PWP2/UTP1) (1):
Sp1g13810

Protein biosynthesis > ribosome biogenesis > small ribosomal subunit (SSU) > SSU processome > pre-40S ribosomal subunit nuclear assembly > UtpB module > assembly factor (UTP6) (1):
Sp7g26160

Identifier: 17.1.3.2.1.3
Parent bin: Protein biosynthesis > ribosome biogenesis > small ribosomal subunit (SSU) > SSU processome > pre-40S ribosomal subunit nuclear assembly
Child terms with annotated genes: Protein biosynthesis > ribosome biogenesis > small ribosomal subunit (SSU) > SSU processome > pre-40S ribosomal subunit nuclear assembly > UtpB module > assembly factor (UTP18) (1); Protein biosynthesis > ribosome biogenesis > small ribosomal subunit (SSU) > SSU processome > pre-40S ribosomal subunit nuclear assembly > UtpB module > assembly factor (UTP21) (1); Protein biosynthesis > ribosome biogenesis > small ribosomal subunit (SSU) > SSU processome > pre-40S ribosomal subunit nuclear assembly > UtpB module > assembly factor (UTP12) (1); Protein biosynthesis > ribosome biogenesis > small ribosomal subunit (SSU) > SSU processome > pre-40S ribosomal subunit nuclear assembly > UtpB module > assembly factor (TOZ) (1); Protein biosynthesis > ribosome biogenesis > small ribosomal subunit (SSU) > SSU processome > pre-40S ribosomal subunit nuclear assembly > UtpB module > assembly factor (PWP2/UTP1) (1); Protein biosynthesis > ribosome biogenesis > small ribosomal subunit (SSU) > SSU processome > pre-40S ribosomal subunit nuclear assembly > UtpB module > assembly factor (UTP6) (1)
